Aeromonas_bestiarum_S24_bc24_testmultiplegenomes (TheMEMOLab/SalmonMicrobialGenomeAtlas_SMGA): Carbon fixation in photosynthetic organisms
Organism: Aeromonas bestiarum
3 reactions and 3 genes.
The model file names no subsystems; reactions are grouped by the subsystem or pathway that their identifiers have in BiGG, VMH, KEGG or MetaCyc, so a group may be only a fragment of its pathway.

1. D Fructose 6 phosphate D glyceraldehyde 3 phosphate glycolaldehyde transferase, EC 2.2.1.1
   D-Fructose 6-phosphate + Glyceraldehyde 3-phosphate <-> D-Xylulose 5-phosphate + D-Erythrose 4-phosphate  (cytosol)
   Genes: Aeromonas_bestiarum_S24_bc24__testmultiplegenomes.RAST.CDS.1867

2. Sedoheptulose 1 7 bisphosphate D glyceraldehyde 3 phosphate lyase, EC 4.1.2.-, 4.1.2.13
   Sedoheptulose 1,7-bisphosphate <-> Dihydroxyacetone phosphate + D-Erythrose 4-phosphate  (cytosol)
   Genes: Aeromonas_bestiarum_S24_bc24__testmultiplegenomes.RAST.CDS.4405

3. ATP D ribulose 5 phosphate 1 phosphotransferase, EC 2.7.1.19
   ATP + D-Ribulose 5-phosphate -> H+ + ADP + D-Ribulose 1,5-bisphosphate  (cytosol)
   Genes: Aeromonas_bestiarum_S24_bc24__testmultiplegenomes.RAST.CDS.4200